S-methyl-5'-thioadenosine degradation II

Organism: Chlamydomonas reinhardtii
Source: ChlamyCyc 9.0 (computationally predicted pathway/genome database)

Identifier: PWY-6756
Synonyms: methylthioadenosine degradation II
Pathway class: S-methyl-5'-thioadenosine Degradation
Evidence: computational

Summary:
Supporting evidence for this pathway in Chlamydomonas reinhardtii: Enzyme(s) that catalyzes one or more of the key reactions in this pathway were predicted in Chlamydomonas reinhardtii.

Summary from MetaCyc:

General Background

S-methyl-5'-thioadenosine (MTA) is a side product in the biosynthesis of several important compounds. An important case is polyamine synthesis, where L-methionine is consumed through the utilization of S-adenosyl-L-methionine (SAM) in a reaction that releases MTA (see the pathway superpathway of polyamine biosynthesis II). MTA is a strong inhibitor of polyamine biosynthesis and transmethylation reactions, and its concentration needs to be tightly regulated.

Another example is found in the pathogen Pseudomonas aeruginosa, where MTA is a by product in the synthesis of the autoinducer compounds PAI-1 and PAI-1-2 (see autoinducer AI-1 biosynthesis).

To ensure that the pathways that produce MTA as a byproduct are not blocked, the organism must remove this compound. The most common way of achieving it is through the methionine salvage pathway, in which MTA is recycled through a series of reactions back to AMP and L-methionine. While the methionine salvage pathway is widely conserved, its initial steps, converting MTA to S-methyl-5-thio-α-D-ribose 1-phosphate, differ among microorganisms and plants (such as the bacteria Klebsiella pneumoniae [PMID 8694776] and Bacillus subtilis [PMID 12022921]), protozoans (such as Giardia intestinalis and Plasmodium falciparum [PMID 2854458]) and mammalian cells. The different routes employed by these organisms are described in the different pathways under S-methyl-5'-thioadenosine Degradation.

About This Pathway

Higher eukaryotes possess the enzyme 5'-methylthioadenosine phosphorylase (EC 2.4.2.28), which converts S-methyl-5'-thioadenosine into S-methyl-5-thio-α-D-ribose 1-phosphate in a single step.

The enzyme draws special interest since it has been shown that all normal tissues (and cell lines established from normal tissues) show clearly detectable MTAPase activity, while a large number of cell lines derived from malignancies and primary tumors completely lacks the phosphorylase activity [PMID 6785752]. This may make it possible to administer drug therapies that would only affect tumor cells [PMID 8687427].

Reactions in order:
1. S-methyl-5'-thioadenosine + phosphate => adenine + S-methyl-5-thio-α-D-ribose 1-phosphate (EC 2.4.2.28; 5-METHYLTHIOADENOSINE-PHOSPHORYLASE-RXN)
   enzyme: S-methyl-5'-thioadenosine phosphorylase, encoded by Cre08.g363300, Cre03.g162550; evidence: computational

Genes (2): Cre08.g363300, Cre03.g162550
